Organism: Chlamydomonas reinhardtii
Source: MapMan bin assignment (PLAZA 5.0)

Genes assigned to this bin (1):
- CHLRE_17g698200v5 (uncharacterized protein)

MapMan bin: Protein homeostasis > ubiquitin-proteasome system > ubiquitin-fold protein conjugation > SUMO conjugation (sumoylation) > SUMO E3 ligase activities > E3 ligase (HPY2/NSE2)
Identifier: 19.2.2.2.4.2
Parent bin: Protein homeostasis > ubiquitin-proteasome system > ubiquitin-fold protein conjugation > SUMO conjugation (sumoylation) > SUMO E3 ligase activities
